Glycogen biosynthesis in Gelidibacter algens

Class: Glycan biosynthesis. Proteins placed by automatic annotation (unreviewed entries).

Member: starch synthase (EC 2.4.1.21). Genes: glgA (LX77_01070, A0A1A7R2W7)
  [(1->4)-alpha-D-glucosyl](n) + ADP-alpha-D-glucose = [(1->4)-alpha-D-glucosyl](n+1) + ADP + H(+) [RHEA:18189]
Other members. Genes: glgB (LX77_00776, A0A327SBU5)
